IMP biosynthesis via de novo pathway in Ruegeria profundi

Class: Purine metabolism. Proteins placed by automatic annotation (unreviewed entries).

Sub-pathway: IMP from 5-formamido-1-(5-phospho-D-ribosyl)imidazole-4-carboxamide
Step 1 of 1: IMP cyclohydrolase (EC 3.5.4.10); phosphoribosylaminoimidazolecarboxamide formyltransferase (EC 2.1.2.3). Genes: purH (AVO44_10570, A0A0X3TT02)
  IMP + H2O = 5-formamido-1-(5-phospho-D-ribosyl)imidazole-4-carboxamide [RHEA:18445]
  (6R)-10-formyltetrahydrofolate + 5-amino-1-(5-phospho-beta-D-ribosyl)imidazole-4-carboxamide = 5-formamido-1-(5-phospho-D-ribosyl)imidazole-4-carboxamide + (6S)-5,6,7,8-tetrahydrofolate [RHEA:22192]

Sub-pathway: N(1)-(5-phospho-D-ribosyl)glycinamide from 5-phospho-alpha-D-ribose 1-diphosphate
Step 1 of 2: amidophosphoribosyltransferase (EC 2.4.2.14). Genes: purF (AVO44_01595, A0A0X3U1W9)
  5-phospho-beta-D-ribosylamine + L-glutamate + diphosphate = 5-phospho-alpha-D-ribose 1-diphosphate + L-glutamine + H2O [RHEA:14905]
Step 2 of 2: phosphoribosylamine--glycine ligase (EC 6.3.4.13). Genes: purD (AVO44_06960, A0A0X3TW28)
  5-phospho-beta-D-ribosylamine + glycine + ATP = N(1)-(5-phospho-beta-D-ribosyl)glycinamide + ADP + phosphate + H(+) [RHEA:17453]

Sub-pathway: N(2)-formyl-N(1)-(5-phospho-D-ribosyl)glycinamide from N(1)-(5-phospho-D-ribosyl)glycinamide (10-formyl THF route)
Step 1 of 1: phosphoribosylglycinamide formyltransferase 1 (EC 2.1.2.2). Genes: purN (AVO44_01245, A0A0X3U273)
  N(1)-(5-phospho-beta-D-ribosyl)glycinamide + (6R)-10-formyltetrahydrofolate = N(2)-formyl-N(1)-(5-phospho-beta-D-ribosyl)glycinamide + (6S)-5,6,7,8-tetrahydrofolate + H(+) [RHEA:15053]

Sub-pathway: 5-amino-1-(5-phospho-D-ribosyl)imidazole from N(2)-formyl-N(1)-(5-phospho-D-ribosyl)glycinamide
Step 1 of 2: phosphoribosylformylglycinamidine synthase (EC 6.3.5.3). Genes: purS (AVO44_00245, A0A0X3U127), purL (AVO44_00160, A0A0X3U1B6)
  N(2)-formyl-N(1)-(5-phospho-beta-D-ribosyl)glycinamide + L-glutamine + ATP + H2O = 2-formamido-N(1)-(5-O-phospho-beta-D-ribosyl)acetamidine + L-glutamate + ADP + phosphate + H(+) [RHEA:17129]
Step 1 of 2: phosphoribosylformylglycinamidine synthase (EC 6.3.5.3); glutaminase (EC 3.5.1.2). Genes: purQ (AVO44_00250, A0A0X3U1Y2)
  N(2)-formyl-N(1)-(5-phospho-beta-D-ribosyl)glycinamide + L-glutamine + ATP + H2O = 2-formamido-N(1)-(5-O-phospho-beta-D-ribosyl)acetamidine + L-glutamate + ADP + phosphate + H(+) [RHEA:17129]
  L-glutamine + H2O = L-glutamate + NH4(+) [RHEA:15889]
Step 2 of 2: phosphoribosylformylglycinamidine cyclo-ligase (EC 6.3.3.1). Genes: purM (AVO44_01250, A0A0X3U5C8)
  2-formamido-N(1)-(5-O-phospho-beta-D-ribosyl)acetamidine + ATP = 5-amino-1-(5-phospho-beta-D-ribosyl)imidazole + ADP + phosphate + H(+) [RHEA:23032]

Sub-pathway: 5-amino-1-(5-phospho-D-ribosyl)imidazole-4-carboxylate from 5-amino-1-(5-phospho-D-ribosyl)imidazole (N5-CAIR route)
Step 1 of 2: 5-(carboxyamino)imidazole ribonucleotide synthase (EC 6.3.4.18). Genes: purK (AVO44_10105, A0A0X3TWV4)
  5-amino-1-(5-phospho-beta-D-ribosyl)imidazole + hydrogencarbonate + ATP = 5-carboxyamino-1-(5-phospho-D-ribosyl)imidazole + ADP + phosphate + 2 H(+) [RHEA:19317]
Step 2 of 2: 5-(carboxyamino)imidazole ribonucleotide mutase (EC 5.4.99.18). Genes: purE (AVO44_10100, A0A0X3U1S8)
  5-carboxyamino-1-(5-phospho-D-ribosyl)imidazole + H(+) = 5-amino-1-(5-phospho-D-ribosyl)imidazole-4-carboxylate [RHEA:13193]

Sub-pathway: 5-amino-1-(5-phospho-D-ribosyl)imidazole-4-carboxamide from 5-amino-1-(5-phospho-D-ribosyl)imidazole-4-carboxylate
Step 1 of 2: phosphoribosylaminoimidazolesuccinocarboxamide synthase (EC 6.3.2.6). Genes: purC (AVO44_00235, A0A0X3U3G3)
  5-amino-1-(5-phospho-D-ribosyl)imidazole-4-carboxylate + L-aspartate + ATP = (2S)-2-[5-amino-1-(5-phospho-beta-D-ribosyl)imidazole-4-carboxamido]succinate + ADP + phosphate + 2 H(+) [RHEA:22628]
Step 2 of 2: adenylosuccinate lyase (EC 4.3.2.2). Genes: AVO44_02470 (A0A0X3U249)
  (2S)-2-[5-amino-1-(5-phospho-beta-D-ribosyl)imidazole-4-carboxamido]succinate = 5-amino-1-(5-phospho-beta-D-ribosyl)imidazole-4-carboxamide + fumarate [RHEA:23920]
  N(6)-(1,2-dicarboxyethyl)-AMP = fumarate + AMP [RHEA:16853]
